Glutamate biosynthesis IV

Organism: Triticum aestivum
Source: Plant Reactome R-TAE-1119535; GO: L-glutamate biosynthetic process (GO:0097054)

Inferred computationally, by protein orthology, from the curated rice pathway; names of forms and residue numbers follow that pathway's proteins.

Parent pathway: Amino acid biosynthesis

Steps:

(1) glutamate synthesis (NADH dependent) plastidic
Reaction: NADH + H+ + L-Gln + 2OG → NAD+ + 2 L-Glu
Compartment: plastid stroma
Catalysed by: Homologues of glutamate synthase 1 (NADH) (LOC_OS01G48960), glutamate synthase (NADH) activity (EC 1.4.1.14)
Where:
  L-Gln = L-glutamine zwitterion
  2OG = 2-oxoglutarate(2-)
  L-Glu = L-glutamate(1-)
  Homologues of glutamate synthase 1 (NADH) (LOC_OS01G48960) = any of LOC123061864, TraesCS3D02G266400, LOC123070558
Follows, from another pathway: Formation of L-Gln from L-Glu in cytosol (in Glutamine biosynthesis I)

Genes (3): LOC123061864, LOC123070558, TraesCS3D02G266400